Glycine biosynthesis in Desulfuribacillus alkaliarsenatis

Class: Amino-acid biosynthesis. Proteins placed by automatic annotation (unreviewed entries).

Sub-pathway: glycine from L-serine
Step 1 of 1: glycine hydroxymethyltransferase (EC 2.1.2.1). Genes: glyA (BHF68_06800, A0A1E5G2K7)
  (6R)-5,10-methylene-5,6,7,8-tetrahydrofolate + glycine + H2O = (6S)-5,6,7,8-tetrahydrofolate + L-serine [RHEA:15481]
